# Mycolic acid biosynthesis - Streptomyces citrinus
KEGG pathway scit00074
Organism: Streptomyces citrinus (Prokaryotes > Bacteria > Actinomycetota > Streptomyces)
Genes are placed on KEGG's reference pathway by orthology. The organism may not use every step.
Only part of this genome's gene assignments is listed here.
Class: Metabolism > Lipid metabolism

Mycolic acids are alpha-alkyl, beta-hydroxy long-chain fatty acids, which are essential components of the cell walls of mycobacteria and related bacteria such as Nocardia and Rhodococcus. The structures of mycolic acids are composed of a meromycolic chain and an alpha-branch. Functional groups and carbon chain lengths vary depending on the genus, species and strain levels of bacteria. Corynebacteria also synthesize mycolic acids, called corynomycolic acids, which are shorter and less modified than mycobacterial mycolic acids. In mycobacteria, the biosynthetic pathway starts with de novo synthesis and elongation of fatty acids by FAS I and FAS II, respectively. FAS II products undergo further elongation, desaturation and modification to produce meromycolic acids, while carboxylation of very-long-chain acyl-CoA further elongated by FAS I yields carboxyacyl-CoA (alpha-branch). Mycolic beta-ketoester formed by condensation of the activated meromycolic chain and the carboxylated acyl chain, upon reduction, leads to the mature mycolate, TMM (trehalose monomycolate). Mycolyltransferase (Ag85) then catalyzes the transfer of a mycolate from TMM to the cell wall arabinogalactan and to other TMMs to form mAGP and TDM (trehalose dimycolate), respectively.

## Reactions
- Long-chain trans-2-enoyl-[acyl-carrier protein] => Long-chain acyl-[acyl-carrier protein]. Long-chain acyl-[acyl-carrier protein] + NAD+ <=> Long-chain trans-2-enoyl-[acyl-carrier protein] + NADH + H+ (R13261, EC 1.3.1.118). Catalysed by meromycolic acid enoyl-[acyl-carrier protein] reductase: fabI (V2W30_08920).
- Very-long-chain trans-2-enoyl-[acyl-carrier protein] => Very-long-chain acyl-[acyl-carrier protein]. Very-long-chain acyl-[acyl-carrier protein] + NAD+ <=> Very-long-chain trans-2-enoyl-[acyl-carrier protein] + NADH + H+ (R13265, EC 1.3.1.118). Catalysed by meromycolic acid enoyl-[acyl-carrier protein] reductase: fabI.
- Ultra-long-chain mono-unsaturated trans-2-enoyl-[acyl-carrier protein] => Ultra-long-chain mono-unsaturated acyl-[acyl-carrier protein]. Ultra-long-chain mono-unsaturated acyl-[acyl-carrier protein] + NAD+ <=> Ultra-long-chain mono-unsaturated trans-2-enoyl-[acyl-carrier protein] + NADH + H+ (R13269, EC 1.3.1.118). Catalysed by meromycolic acid enoyl-[acyl-carrier protein] reductase: fabI.
- Ultra-long-chain di-unsaturated trans-2-enoyl-[acyl-carrier protein] => Ultra-long-chain di-unsaturated acyl-[acyl-carrier protein]. Ultra-long-chain di-unsaturated acyl-[acyl-carrier protein] + NAD+ <=> Ultra-long-chain di-unsaturated trans-2-enoyl-[acyl-carrier protein] + NADH + H+ (R13273, EC 1.3.1.118). Catalysed by meromycolic acid enoyl-[acyl-carrier protein] reductase: fabI.
